Alanine and aspartate metabolism in Lactobacillus camelliae DSM 22697 JCM 13995
Subsystem of AGORA2 Lactobacillus camelliae DSM 22697 JCM 13995, a genome-scale metabolic model of Lactobacillus camelliae DSM 22697 JCM 13995, version 2.01. It holds 4 reactions and 2 genes.
Reactions are grouped by the subsystem they have in other AGORA2 strains.

- L-alanine + H2O + NAD+ <-> H+ + NADH + Ammonium + Pyruvate in the cytoplasm. Alanine dehydrogenase (EC 1.4.1.1), encoded by JCM13995_RS04625.
- L-alanine <-> D-alanine in the cytoplasm. Alanine Racemase (EC 5.1.1.1), no gene assigned.
- 2 D-alanine + ATP -> ADP + D-Alanyl-D-alanine + H+ + phosphate in the cytoplasm. D-alanine--D-alanine ligase (EC 6.3.2.4), no gene assigned.
- L-aspartate + ATP + L-citrulline -> AMP + N(omega)-(L-Arginino)succinate + H+ + Diphosphate in the cytoplasm. Argininosuccinate Synthase (EC 6.3.4.5), encoded by JCM13995_RS00265.